MapMan bin: Cytoskeleton organisation > cytoskeleton-plasma membrane-cell wall interface > microtubule - plasma membrane linkage regulator (IQD13)
Species: Capsicum annuum
Database: MapMan bin assignment (PLAZA 5.0)
Identifier: 20.6.2
Parent bin: Cytoskeleton organisation > cytoskeleton-plasma membrane-cell wall interface

Genes assigned to this bin (2):
- CAN.G136.7
- CAN.G759.6
